Caprolactam degradation - Pseudosulfitobacter pseudonitzschiae
KEGG pathway spse00930
Organism: Pseudosulfitobacter pseudonitzschiae (Prokaryotes > Bacteria > Alphaproteobacteria > Pseudosulfitobacter)
Genes are placed on KEGG's reference pathway by orthology. The organism may not use every step.
Class: Metabolism > Xenobiotics biodegradation and metabolism

## Reactions
- Cyclohexanone => epsilon-Caprolactone. Cyclohexanone + Oxygen + NADPH + H+ <=> epsilon-Caprolactone + NADP+ + H2O (R02231, EC 1.14.13.22). Catalysed by cyclohexanone monooxygenase: SULPSESMR1_04140.
- epsilon-Caprolactone => 6-Hydroxyhexanoic acid. epsilon-Caprolactone + H2O <=> 6-Hydroxyhexanoic acid (R03751, EC 3.1.1.17, 3.1.1.83). Catalysed by gluconolactonase: gnl (SULPSESMR1_03548); epsilon-lactone hydrolase: mlhB (SULPSESMR1_04141).
- 5-Carboxy-2-pentenoyl-CoA => (3S)-3-Hydroxyadipyl-CoA. 5-Carboxy-2-pentenoyl-CoA + H2O <=> (3S)-3-Hydroxyadipyl-CoA (R06942, EC 4.2.1.17). Catalysed by 3-hydroxyacyl-CoA dehydrogenase / enoyl-CoA hydratase / 3-hydroxybutyryl-CoA epimerase: fadJ (SULPSESMR1_00007), fadJ (SULPSESMR1_02344).
- (3S)-3-Hydroxyadipyl-CoA => 3-Oxoadipyl-CoA. (3S)-3-Hydroxyadipyl-CoA + NAD+ <=> 3-Oxoadipyl-CoA + NADH + H+ (R06941, EC 1.1.1.35). Catalysed by 3-hydroxyacyl-CoA dehydrogenase / enoyl-CoA hydratase / 3-hydroxybutyryl-CoA epimerase: fadJ.
- Cyclohexane => Cyclohexanol. Cyclohexane + Oxygen + NADH + H+ <=> Cyclohexanol + NAD+ + H2O (R06945, EC 1.14.15.3). Catalysed by alkane 1-monooxygenase: alkB2 (SULPSESMR1_02992), alkB1 (SULPSESMR1_04191).
- Cyclohexanol <=> Cyclohexanone. Cyclohexanone + NADH + H+ <=> Cyclohexanol + NAD+ (R02229, EC 1.1.1.163). Catalysed by cyclopentanol dehydrogenase: cpnA (SULPSESMR1_04139).

## Compounds on the reference map, across all species
Cyclohexanone; Cyclohexylamine; Cyclohexanol; 2-Hydroxycyclohexan-1-one; N-(6-Aminohexanoyl)-6-aminohexanoate; epsilon-Caprolactone; 3-Oxoadipyl-CoA; 6-Aminohexanoate; Cyclohexylsulfamate; 6-Hydroxyhexan-6-olide; trans-1,2-Cyclohexanediol; 1,8-Diazacyclotetradecane-2,9-dione; Adipate semialdehyde; 6-Hydroxyhexanoic acid; Adipate; Cyclohexane-1,2-dione; epsilon-Caprolactam; Cyclohexane; N-Cyclohexylformamide; Cyclohexyl isocyanide; cis-1,2-Cyclohexanediol; Adipyl-CoA; 5-Carboxy-2-pentenoyl-CoA; (3S)-3-Hydroxyadipyl-CoA; [N-(6-Aminohexanoyl)]n; 6-Aminohexanoate cyclic oligomer

## Related pathways
- Benzoate degradation
